XMP biosynthesis via de novo pathway in Alteriqipengyuania lutimaris

Class: Purine metabolism. Proteins placed by automatic annotation (unreviewed entries).

Sub-pathway: XMP from IMP
Step 1 of 1: IMP dehydrogenase (EC 1.1.1.205). Genes: guaB (DL238_11580, A0A395LUT4)
  IMP + NAD(+) + H2O = XMP + NADH + H(+) [RHEA:11708]
